Valine, leucine and isoleucine degradation - Auritidibacter sp. NML130574
KEGG pathway aul00280
Organism: Auritidibacter sp. NML130574 (Prokaryotes > Bacteria > Actinomycetota > Auritidibacter)
Projected from a reference pathway through KEGG orthologs, so not all of it need apply to this organism.
Only part of this genome's gene assignments is listed here.
Class: Metabolism > Amino acid metabolism

## Leucine degradation, leucine => acetoacetate + acetyl-CoA (module M00036, partly present)
1) L-Leucine <=> 4-Methyl-2-oxopentanoate. L-Leucine + 2-Oxoglutarate <=> 4-Methyl-2-oxopentanoate + L-Glutamate (R01090, EC 2.6.1.42). Catalysed by branched-chain amino acid aminotransferase: DCC27_001940.
2) 4-Methyl-2-oxopentanoate + Enzyme N6-(lipoyl)lysine => [Dihydrolipoyllysine-residue (2-methylpropanoyl)transferase] S-(3-methylbutanoyl)dihydrolipoyllysine. 4-Methyl-2-oxopentanoate + Thiamin diphosphate <=> 3-Methyl-1-hydroxybutyl-ThPP + CO2 (R07601, EC 1.2.4.4). Catalysed by 2-oxoisovalerate dehydrogenase E1 component subunit alpha: DCC27_010980; 2-oxoisovalerate dehydrogenase E1 component subunit beta: DCC27_010985. Then: 3-Methyl-1-hydroxybutyl-ThPP + Enzyme N6-(lipoyl)lysine <=> [Dihydrolipoyllysine-residue (2-methylpropanoyl)transferase] S-(3-methylbutanoyl)dihydrolipoyllysine + Thiamin diphosphate (R07602, EC 1.2.4.4). Catalysed by 2-oxoisovalerate dehydrogenase E1 component subunit alpha: DCC27_010980; 2-oxoisovalerate dehydrogenase E1 component subunit beta: DCC27_010985.
3) [Dihydrolipoyllysine-residue (2-methylpropanoyl)transferase] S-(3-methylbutanoyl)dihydrolipoyllysine => 3-Methylbutanoyl-CoA + Enzyme N6-(dihydrolipoyl)lysine. 3-Methylbutanoyl-CoA + Enzyme N6-(dihydrolipoyl)lysine <=> CoA + [Dihydrolipoyllysine-residue (2-methylpropanoyl)transferase] S-(3-methylbutanoyl)dihydrolipoyllysine (R04097, EC 2.3.1.168). Catalysed by 2-oxoisovalerate dehydrogenase E2 component (dihydrolipoyl transacylase): DCC27_010990.
4) Enzyme N6-(dihydrolipoyl)lysine => Enzyme N6-(lipoyl)lysine. Enzyme N6-(dihydrolipoyl)lysine + NAD+ <=> Enzyme N6-(lipoyl)lysine + NADH + H+ (R07618, EC 1.8.1.4). Catalysed by dihydrolipoyl dehydrogenase: lpdA (DCC27_004500).
5) From the product of step 3: 3-Methylbutanoyl-CoA => 3-Methylcrotonyl-CoA. 3-Methylbutanoyl-CoA + FAD <=> 3-Methylcrotonyl-CoA + FADH2 (R04095, EC 1.3.8.7). Catalysed by acyl-CoA dehydrogenase: DCC27_008875.
6) 3-Methylcrotonyl-CoA => 3-Methylglutaconyl-CoA. ATP + 3-Methylcrotonyl-CoA + HCO3- <=> ADP + Orthophosphate + 3-Methylglutaconyl-CoA (R04138, EC 6.4.1.4). Catalysed by 3-methylcrotonyl-CoA carboxylase alpha subunit: DCC27_004975; 3-methylcrotonyl-CoA carboxylase beta subunit: DCC27_004970.
7) 3-Methylglutaconyl-CoA <=> (S)-3-Hydroxy-3-methylglutaryl-CoA. Reaction R02085.
8) (S)-3-Hydroxy-3-methylglutaryl-CoA => Acetoacetate. (S)-3-Hydroxy-3-methylglutaryl-CoA <=> Acetyl-CoA + Acetoacetate (R01360, EC 4.1.3.4). Catalysed by hydroxymethylglutaryl-CoA lyase: DCC27_010505.

## Further reactions
* Propanoyl-CoA => (S)-Methylmalonyl-CoA. ATP + Propanoyl-CoA + HCO3- <=> ADP + Orthophosphate + (S)-Methylmalonyl-CoA (R01859, EC 6.4.1.3). Catalysed by propionyl-CoA carboxylase alpha subunit: DCC27_002800; acetyl-CoA/propionyl-CoA/long-chain acyl-CoA carboxylase, biotin carboxylase, biotin carboxyl carrier protein: DCC27_005905, DCC27_011010; propionyl-CoA/long-chain acyl-CoA carboxylase carboxyl transferase subunit: DCC27_005890.
* 3-Methyl-2-oxobutanoic acid + Thiamin diphosphate => 2-Methyl-1-hydroxypropyl-ThPP. 3-Methyl-2-oxobutanoic acid + Thiamin diphosphate <=> 2-Methyl-1-hydroxypropyl-ThPP + CO2 (R07599, EC 1.2.4.4). Catalysed by 2-oxoisovalerate dehydrogenase E1 component subunit alpha: DCC27_010980; 2-oxoisovalerate dehydrogenase E1 component subunit beta: DCC27_010985.
* 2-Methyl-1-hydroxypropyl-ThPP + Enzyme N6-(lipoyl)lysine <=> [Dihydrolipoyllysine-residue (2-methylpropanoyl)transferase] S-(2-methylpropanoyl)dihydrolipoyllysine + Thiamin diphosphate (R07600, EC 1.2.4.4). Catalysed by 2-oxoisovalerate dehydrogenase E1 component subunit alpha: DCC27_010980; 2-oxoisovalerate dehydrogenase E1 component subunit beta: DCC27_010985.
* (S)-3-Methyl-2-oxopentanoic acid + Thiamin diphosphate => 2-Methyl-1-hydroxybutyl-ThPP. (S)-3-Methyl-2-oxopentanoic acid + Thiamin diphosphate <=> 2-Methyl-1-hydroxybutyl-ThPP + CO2 (R07603, EC 1.2.4.4). Catalysed by 2-oxoisovalerate dehydrogenase E1 component subunit alpha: DCC27_010980; 2-oxoisovalerate dehydrogenase E1 component subunit beta: DCC27_010985.
* Enzyme N6-(lipoyl)lysine + 2-Methyl-1-hydroxybutyl-ThPP => [Dihydrolipoyllysine-residue (2-methylpropanoyl)transferase] S-(2-methylbutanoyl)dihydrolipoyllysine + Thiamin diphosphate. 2-Methyl-1-hydroxybutyl-ThPP + Enzyme N6-(lipoyl)lysine <=> [Dihydrolipoyllysine-residue (2-methylpropanoyl)transferase] S-(2-methylbutanoyl)dihydrolipoyllysine + Thiamin diphosphate (R07604, EC 1.2.4.4). Catalysed by 2-oxoisovalerate dehydrogenase E1 component subunit alpha: DCC27_010980; 2-oxoisovalerate dehydrogenase E1 component subunit beta: DCC27_010985.
* [Dihydrolipoyllysine-residue (2-methylpropanoyl)transferase] S-(2-methylbutanoyl)dihydrolipoyllysine => (S)-2-Methylbutanoyl-CoA + Enzyme N6-(dihydrolipoyl)lysine. (S)-2-Methylbutanoyl-CoA + Enzyme N6-(dihydrolipoyl)lysine <=> CoA + [Dihydrolipoyllysine-residue (2-methylpropanoyl)transferase] S-(2-methylbutanoyl)dihydrolipoyllysine (R03174, EC 2.3.1.168). Catalysed by 2-oxoisovalerate dehydrogenase E2 component (dihydrolipoyl transacylase): DCC27_010990.
* (S)-2-Methylbutanoyl-CoA => 2-Methylbut-2-enoyl-CoA. (S)-2-Methylbutanoyl-CoA + Acceptor <=> 2-Methylbut-2-enoyl-CoA + Reduced acceptor (R03172, EC 1.3.8.5, 1.3.8.7). Catalysed by acyl-CoA dehydrogenase: DCC27_008875; short-chain 2-methylacyl-CoA dehydrogenase: DCC27_004980.
* 2-Methylbut-2-enoyl-CoA => (2S,3S)-3-Hydroxy-2-methylbutanoyl-CoA. (2S,3S)-3-Hydroxy-2-methylbutanoyl-CoA <=> 2-Methylbut-2-enoyl-CoA + H2O (R04204, EC 4.2.1.17). Catalysed by enoyl-CoA hydratase: DCC27_005750; 3-hydroxyacyl-CoA dehydrogenase / enoyl-CoA hydratase / 3-hydroxybutyryl-CoA epimerase: DCC27_008385.
* (2S,3S)-3-Hydroxy-2-methylbutanoyl-CoA <=> 2-Methylacetoacetyl-CoA. (2S,3S)-3-Hydroxy-2-methylbutanoyl-CoA + NAD+ <=> 2-Methylacetoacetyl-CoA + NADH + H+ (R04203, EC 1.1.1.35). Catalysed by 3-hydroxyacyl-CoA dehydrogenase: DCC27_010120; 3-hydroxyacyl-CoA dehydrogenase / enoyl-CoA hydratase / 3-hydroxybutyryl-CoA epimerase: DCC27_008385.
* Acetyl-CoA <=> Acetoacetyl-CoA. 2 Acetyl-CoA <=> CoA + Acetoacetyl-CoA (R00238, EC 2.3.1.9). Catalysed by acetyl-CoA C-acetyltransferase: DCC27_003555, DCC27_004955, DCC27_008390, DCC27_008860.
* Acetyl-CoA + Acetoacetyl-CoA => (S)-3-Hydroxy-3-methylglutaryl-CoA. (S)-3-Hydroxy-3-methylglutaryl-CoA + CoA <=> Acetyl-CoA + H2O + Acetoacetyl-CoA (R01978, EC 2.3.3.10). Catalysed by hydroxymethylglutaryl-CoA synthase: DCC27_011100.
* [Dihydrolipoyllysine-residue (2-methylpropanoyl)transferase] S-(2-methylpropanoyl)dihydrolipoyllysine => 2-Methylpropanoyl-CoA + Enzyme N6-(dihydrolipoyl)lysine. 2-Methylpropanoyl-CoA + Enzyme N6-(dihydrolipoyl)lysine <=> CoA + [Dihydrolipoyllysine-residue (2-methylpropanoyl)transferase] S-(2-methylpropanoyl)dihydrolipoyllysine (R02662, EC 2.3.1.168). Catalysed by 2-oxoisovalerate dehydrogenase E2 component (dihydrolipoyl transacylase): DCC27_010990.
* 2-Methylpropanoyl-CoA => 2-Methylprop-2-enoyl-CoA. 2-Methylpropanoyl-CoA + Acceptor <=> 2-Methylprop-2-enoyl-CoA + Reduced acceptor (R02661, EC 1.3.8.5, 1.3.8.7). Catalysed by acyl-CoA dehydrogenase: DCC27_008875; short-chain 2-methylacyl-CoA dehydrogenase: DCC27_004980.
* 2-Methylprop-2-enoyl-CoA => (S)-3-Hydroxyisobutyryl-CoA. 2-Methylprop-2-enoyl-CoA + H2O <=> (S)-3-Hydroxyisobutyryl-CoA (R04224, EC 4.2.1.17). Catalysed by enoyl-CoA hydratase: DCC27_005750; 3-hydroxyacyl-CoA dehydrogenase / enoyl-CoA hydratase / 3-hydroxybutyryl-CoA epimerase: DCC27_008385.
* (S)-3-Hydroxyisobutyrate <=> (S)-Methylmalonate semialdehyde. (S)-3-Hydroxyisobutyrate + NAD+ <=> (S)-Methylmalonate semialdehyde + NADH + H+ (R05066, EC 1.1.1.31). Catalysed by 3-hydroxyisobutyrate dehydrogenase: mmsB (DCC27_005755).
* (S)-Methylmalonate semialdehyde => Methylmalonate. (S)-Methylmalonate semialdehyde + NAD+ + H2O <=> Methylmalonate + NADH + H+ (R03869, EC 1.2.1.3). Catalysed by aldehyde dehydrogenase (NAD+): DCC27_008820.
* 3-Methylcrotonyl-CoA <=> 3-Hydroxyisovaleryl-CoA. 3-Hydroxyisovaleryl-CoA <=> 3-Methylcrotonyl-CoA + H2O (R04137, EC 4.2.1.17). Catalysed by enoyl-CoA hydratase: DCC27_005750; 3-hydroxyacyl-CoA dehydrogenase / enoyl-CoA hydratase / 3-hydroxybutyryl-CoA epimerase: DCC27_008385.
* Acetoacetate => Acetoacetyl-CoA. ATP + Acetoacetate + CoA <=> AMP + Diphosphate + Acetoacetyl-CoA (R01357, EC 6.2.1.16). Catalysed by acetoacetyl-CoA synthetase: DCC27_010770.
* L-Valine <=> 3-Methyl-2-oxobutanoic acid. L-Valine + 2-Oxoglutarate <=> 3-Methyl-2-oxobutanoic acid + L-Glutamate (R01214, EC 2.6.1.42). Catalysed by branched-chain amino acid aminotransferase: DCC27_001940.
* 2-Methyl-3-oxopropanoate => Propanoyl-CoA. 2-Methyl-3-oxopropanoate + CoA + NAD+ <=> Propanoyl-CoA + CO2 + NADH + H+ (R00922, EC 1.2.1.27). Catalysed by malonate-semialdehyde dehydrogenase (acetylating) / methylmalonate-semialdehyde dehydrogenase: mmsA (DCC27_005765).
* L-Isoleucine <=> (S)-3-Methyl-2-oxopentanoic acid. L-Isoleucine + 2-Oxoglutarate <=> (S)-3-Methyl-2-oxopentanoic acid + L-Glutamate (R02199, EC 2.6.1.42). Catalysed by branched-chain amino acid aminotransferase: DCC27_001940.
* L-3-Aminoisobutanoate <=> (S)-Methylmalonate semialdehyde. L-3-Aminoisobutanoate + 2-Oxoglutarate <=> (S)-Methylmalonate semialdehyde + L-Glutamate (R04188, EC 2.6.1.22). Catalysed by 4-aminobutyrate aminotransferase / (S)-3-amino-2-methylpropionate transaminase / 5-aminovalerate transaminase: gabT (DCC27_008665).
